A KEGG organism pathway
Organism: Borrelia turcica (Prokaryotes > Bacteria > Spirochaetota > Borrelia)
The steps and any description are KEGG's general ones. This genome's genes are matched to them by orthology.

[Genes]
* DB313_02220: 16S ribosomal RNA [K01977]
* DB313_02160: 23S ribosomal RNA [K01980]
* rrf (DB313_02155): 5S ribosomal RNA [K01985]
* DB313_00655: 30S ribosomal protein S1 [K02945]
* rpsB (DB313_00630): 30S ribosomal protein S2 [K02967]
* rpsC (DB313_02545): 30S ribosomal protein S3 [K02982]
* rpsD (DB313_03215): 30S ribosomal protein S4 [K02986]
* rpsE (DB313_02600): 30S ribosomal protein S5 [K02988]
* DB313_00590: 30S ribosomal protein S6 [K02990]
* DB313_01965: 30S ribosomal protein S7 [K02992]
* DB313_02585: 30S ribosomal protein S8 [K02994]
* DB313_01735: 30S ribosomal protein S9 [K02996]
* DB313_02510: 30S ribosomal protein S10 [K02946]
* DB313_02630: 30S ribosomal protein S11 [K02948]
* DB313_01970: 30S ribosomal protein S12 [K02950]
* DB313_02625: 30S ribosomal protein S13 [K02952]
* DB313_02580: type Z 30S ribosomal protein S14 [K02954]
* rpsO (DB313_04225): 30S ribosomal protein S15 [K02956]
* DB313_03640: 30S ribosomal protein S16 [K02959]
* DB313_02560: 30S ribosomal protein S17 [K02961]
* rpsR (DB313_00580): 30S ribosomal protein S18 [K02963]
* rpsS (DB313_02535): 30S ribosomal protein S19 [K02965]
* DB313_01190: 30S ribosomal protein S20 [K02968]
* DB313_01325: 30S ribosomal protein S21 [K02970]
* DB313_01995: 50S ribosomal protein L1 [K02863]
* rplB (DB313_02530): 50S ribosomal protein L2 [K02886]
* DB313_02515: 50S ribosomal protein L3 [K02906]
* DB313_02520: 50S ribosomal protein L4 [K02926]
* DB313_02575: 50S ribosomal protein L5 [K02931]
* DB313_02590: 50S ribosomal protein L6 [K02933]
* DB313_00575: 50S ribosomal protein L9 [K02939]
* DB313_01990: 50S ribosomal protein L10 [K02864]
* rplK (DB313_02000): 50S ribosomal protein L11 [K02867]
* DB313_01985: 50S ribosomal protein L7/L12 [K02935]
* DB313_01740: 50S ribosomal protein L13 [K02871]
* DB313_02565: 50S ribosomal protein L14 [K02874]
* DB313_02610: 50S ribosomal protein L15 [K02876]
* DB313_02550: 50S ribosomal protein L16 [K02878]
* rplQ (DB313_02640): 50S ribosomal protein L17 [K02879]
* DB313_02595: 50S ribosomal protein L18 [K02881]
* rplS (DB313_03660): 50S ribosomal protein L19 [K02884]
* rplT (DB313_00940): 50S ribosomal protein L20 [K02887]
* rplU (DB313_04080): 50S ribosomal protein L21 [K02888]
* DB313_02540: 50S ribosomal protein L22 [K02890]
* DB313_02525: 50S ribosomal protein L23 [K02892]
* DB313_02570: 50S ribosomal protein L24 [K02895]
* DB313_04125: 50S ribosomal protein L25 [K02897]
* DB313_04090: 50S ribosomal protein L27 [K02899]
* DB313_01795: 50S ribosomal protein L28 [K02902]
* DB313_02555: 50S ribosomal protein L29 [K02904]
* DB313_02605: 50S ribosomal protein L30 [K02907]
* DB313_01170: 50S ribosomal protein L31 [K02909]
* rpmF (DB313_03675): 50S ribosomal protein L32 [K02911]
* rpmG (DB313_02020): 50S ribosomal protein L33 [K02913]
* rpmH (DB313_02290): 50S ribosomal protein L34 [K02914]
* DB313_00945: 50S ribosomal protein L35 [K02916]
* rpmJ (DB313_02620): 50S ribosomal protein L36 [K02919]

The pathway described above: Ribosome - Borrelia turcica
KEGG pathway btur03010
Class: Genetic Information Processing > Translation
